Malonyl-CoA biosynthesis in Atta colombica

Class: Lipid metabolism. Proteins placed by automatic annotation (unreviewed entries).

Sub-pathway: malonyl-CoA from acetyl-CoA
Step 1 of 1: biotin carboxylase (EC 6.3.4.14); acetyl-CoA carboxylase (EC 6.4.1.2). Genes: ALC53_13632 (A0A195AVB8)
  N(6)-biotinyl-L-lysyl-[protein] + hydrogencarbonate + ATP = N(6)-carboxybiotinyl-L-lysyl-[protein] + ADP + phosphate + H(+) [RHEA:13501]
  hydrogencarbonate + acetyl-CoA + ATP = malonyl-CoA + ADP + phosphate + H(+) [RHEA:11308]
